Organism: Prauserella marina DSM 45268, genome GCF_002240355.1 (Actinomycetota); 8 of 12 orthologous groups of one pathway present.

- ribA, GTP cyclohydrolase II (COG0807; EC 3.5.4.25): BAY61_RS19970 (WP_091808111.1, 430 aa)
  GTP + 4 H2O = 2,5-diamino-6-hydroxy-4-(5-phosphoribosylamino)-pyrimidine + formate + 2 phosphate + 3 H(+)
- ArfB, 2-amino-5-formylamino-6-ribosylaminopyrimidin-4-one 5'-monophosphate deformylase (COG1402; EC 3.5.1.102): BAY61_RS06030 (WP_091799542.1, 225 aa)
  2-amino-5-formylamino-6-(5-phospho-D-ribosylamino)pyrimidin-4(3H)-one + H2O = 2,5-diamino-6-(1-D-ribosylamino)pyrimidin-4(3H)-one 5'-phosphate + formate + H(+)
- RibD1, Diaminohydroxyphosphoribosylaminopyrimidine deaminase (COG0117; EC 3.5.4.26): BAY61_RS19980 (WP_091808489.1, 335 aa)
  2,5-diamino-6-hydroxy-4-(5-phosphoribosylamino)-pyrimidine + H2O + H(+) = 5-amino-6-(5-phospho-D-ribosylamino)uracil + NH4(+)
- RibD2, 5-amino-6-(5-phosphoribosylamino)uracil reductase (COG1985; EC 1.1.1.193): BAY61_RS11485 (WP_091796931.1, 263 aa), BAY61_RS19980 (WP_091808489.1, 335 aa)
  5-amino-6-(5-phospho-D-ribitylamino)uracil + NADP(+) = 5-amino-6-(5-phospho-D-ribosylamino)uracil + NADPH + H(+)
- RibB, 3,4-dihydroxy-2-butanone 4-phosphate synthase (COG0108; EC 4.1.99.12): BAY61_RS19970 (WP_091808111.1, 430 aa)
  D-ribulose 5-phosphate = (2S)-2-hydroxy-3-oxobutyl phosphate + formate + H(+)
- RibE, 6,7-dimethyl-8-ribityllumazine synthase (COG0054; EC 2.5.1.78): BAY61_RS19965 (WP_091808112.1, 169 aa)
  (2S)-2-hydroxy-3-oxobutyl phosphate + 5-amino-6-(D-ribitylamino)uracil = 6,7-dimethyl-8-(1-D-ribityl)lumazine + phosphate + 2 H2O + H(+)
- RibC, Riboflavin synthase (COG0307; EC 2.5.1.9): BAY61_RS19975 (WP_091808109.1, 208 aa)
  2 6,7-dimethyl-8-(1-D-ribityl)lumazine + H(+) = 5-amino-6-(D-ribitylamino)uracil + riboflavin
- RibF1, FAD synthase (COG0196; EC 2.7.7.2): BAY61_RS10475 (WP_091795675.1, 320 aa)
  FMN + ATP + H(+) = FAD + diphosphate
Not found in this genome: gch3 (COG2429), RibCA (COG1731), RifK (COG1339), RibL (COG0615)

Pathway or system: Riboflavin/FAD biosynthesis.
